A KEGG organism pathway
Organism: Leuconostoc suionicum (Prokaryotes > Bacteria > Bacilli > Leuconostoc)
Genes are placed on KEGG's reference pathway by orthology. The organism may not use every step.

[Reaction sequence 1]
Step 1: Pyruvate => (S)-2-Acetolactate. (S)-2-Acetolactate + CO2 <=> 2 Pyruvate (R00226, EC 2.2.1.6). Catalysed by acetolactate synthase I/II/III large subunit: A6B45_02525, A6B45_09455; acetolactate synthase I/III small subunit: A6B45_09450.
Step 2: (S)-2-Acetolactate <=> 3-Hydroxy-3-methyl-2-oxobutanoic acid (R05071, EC 1.1.1.86). Catalysed by ketol-acid reductoisomerase: A6B45_09445.
Step 3: 3-Hydroxy-3-methyl-2-oxobutanoic acid <=> (R)-2,3-Dihydroxy-3-methylbutanoate. (R)-2,3-Dihydroxy-3-methylbutanoate + NADP+ <=> 3-Hydroxy-3-methyl-2-oxobutanoic acid + NADPH + H+ (R04440, EC 1.1.1.86). Catalysed by ketol-acid reductoisomerase: A6B45_09445.
Alternative to steps 2-3: (S)-2-Acetolactate => (R)-2,3-Dihydroxy-3-methylbutanoate. (R)-2,3-Dihydroxy-3-methylbutanoate + NADP+ <=> (S)-2-Acetolactate + NADPH + H+ (R04439, EC 1.1.1.86). Catalysed by ketol-acid reductoisomerase: A6B45_09445.
Step 4: (R)-2,3-Dihydroxy-3-methylbutanoate => 3-Methyl-2-oxobutanoic acid. (R)-2,3-Dihydroxy-3-methylbutanoate <=> 3-Methyl-2-oxobutanoic acid + H2O (R04441, EC 4.2.1.9). Catalysed by dihydroxy-acid dehydratase: A6B45_09865.
Step 5: 3-Methyl-2-oxobutanoic acid => L-Valine. L-Valine + 2-Oxoglutarate <=> 3-Methyl-2-oxobutanoic acid + L-Glutamate (R01214, EC 2.6.1.42). Catalysed by branched-chain amino acid aminotransferase: A6B45_06210.
Step 6: New starting compound: 2-Oxobutanoate => (S)-2-Aceto-2-hydroxybutanoate. Pyruvate + 2-Oxobutanoate <=> (S)-2-Aceto-2-hydroxybutanoate + CO2 (R08648, EC 2.2.1.6). Catalysed by acetolactate synthase I/II/III large subunit: A6B45_02525, A6B45_09455; acetolactate synthase I/III small subunit: A6B45_09450.
Step 7: (S)-2-Aceto-2-hydroxybutanoate <=> (R)-3-Hydroxy-3-methyl-2-oxopentanoate (R05069, EC 1.1.1.86). Catalysed by ketol-acid reductoisomerase: A6B45_09445.
Step 8: (R)-3-Hydroxy-3-methyl-2-oxopentanoate <=> (R)-2,3-Dihydroxy-3-methylpentanoate. (R)-2,3-Dihydroxy-3-methylpentanoate + NADP+ <=> (R)-3-Hydroxy-3-methyl-2-oxopentanoate + NADPH + H+ (R05068, EC 1.1.1.86). Catalysed by ketol-acid reductoisomerase: A6B45_09445.
Step 9: (R)-2,3-Dihydroxy-3-methylpentanoate => (S)-3-Methyl-2-oxopentanoic acid. (R)-2,3-Dihydroxy-3-methylpentanoate <=> (S)-3-Methyl-2-oxopentanoic acid + H2O (R05070, EC 4.2.1.9). Catalysed by dihydroxy-acid dehydratase: A6B45_09865.
Step 10: (S)-3-Methyl-2-oxopentanoic acid => L-Isoleucine. L-Isoleucine + 2-Oxoglutarate <=> (S)-3-Methyl-2-oxopentanoic acid + L-Glutamate (R02199, EC 2.6.1.42). Catalysed by branched-chain amino acid aminotransferase: A6B45_06210.

[Reaction sequence 2]
Step 1: 3-Methyl-2-oxobutanoic acid + Acetyl-CoA => alpha-Isopropylmalate. alpha-Isopropylmalate + CoA <=> Acetyl-CoA + 3-Methyl-2-oxobutanoic acid + H2O (R01213, EC 2.3.3.13). Catalysed by 2-isopropylmalate synthase: A6B45_09825.
Step 2: alpha-Isopropylmalate <=> (2R,3S)-3-Isopropylmalate. alpha-Isopropylmalate <=> 2-Isopropylmaleate + H2O (R03968, EC 4.2.1.33). Catalysed by 3-isopropylmalate/(R)-2-methylmalate dehydratase large subunit: A6B45_09815; 3-isopropylmalate/(R)-2-methylmalate dehydratase small subunit: leuD (A6B45_09810). Then: (2R,3S)-3-Isopropylmalate <=> 2-Isopropylmaleate + H2O (R04001, EC 4.2.1.33). Catalysed by 3-isopropylmalate/(R)-2-methylmalate dehydratase large subunit: A6B45_09815; 3-isopropylmalate/(R)-2-methylmalate dehydratase small subunit: leuD.
Step 3: (2R,3S)-3-Isopropylmalate => 4-Methyl-2-oxopentanoate. (2R,3S)-3-Isopropylmalate + NAD+ <=> (2S)-2-Isopropyl-3-oxosuccinate + NADH + H+ (R04426, EC 1.1.1.85). Catalysed by 3-isopropylmalate dehydrogenase: A6B45_09820. Then: 4-Methyl-2-oxopentanoate + CO2 <=> (2S)-2-Isopropyl-3-oxosuccinate (R01652). Non-enzymatic.

[Reaction sequence 3 (genes listed for only part of it)]
Step 1: Pyruvate => (R)-2-Methylmalate. Reaction R07399. No gene is listed for this step.
Step 2: (R)-2-Methylmalate => 2-Methylmaleate. (R)-2-Methylmalate <=> 2-Methylmaleate + H2O (R03896, EC 4.2.1.35). Catalysed by 3-isopropylmalate/(R)-2-methylmalate dehydratase large subunit: A6B45_09815; 3-isopropylmalate/(R)-2-methylmalate dehydratase small subunit: leuD.
Step 3: 2-Methylmaleate => D-erythro-3-Methylmalate. 2-Methylmaleate + H2O <=> D-erythro-3-Methylmalate (R03898, EC 4.2.1.35). Catalysed by 3-isopropylmalate/(R)-2-methylmalate dehydratase large subunit: A6B45_09815; 3-isopropylmalate/(R)-2-methylmalate dehydratase small subunit: leuD.
Step 4: D-erythro-3-Methylmalate => 2-Oxobutanoate. 2-Oxobutanoate + CO2 + NADH + H+ <=> D-erythro-3-Methylmalate + NAD+ (R00994, EC 1.1.1.85). Catalysed by 3-isopropylmalate dehydrogenase: A6B45_09820.

[Further reactions]
L-Threonine => 2-Oxobutanoate. L-Threonine <=> 2-Oxobutanoate + Ammonia (R00996, EC 4.3.1.19). Catalysed by threonine dehydratase: A6B45_09440.
L-Leucine <=> 4-Methyl-2-oxopentanoate. L-Leucine + 2-Oxoglutarate <=> 4-Methyl-2-oxopentanoate + L-Glutamate (R01090, EC 2.6.1.42). Catalysed by branched-chain amino acid aminotransferase: A6B45_06210.

This pathway is Valine, leucine and isoleucine biosynthesis - Leuconostoc suionicum.
KEGG pathway lsu00290
Class: Metabolism > Amino acid metabolism

[Modules complete in this genome]
Valine/isoleucine biosynthesis, pyruvate => valine / 2-oxobutanoate => isoleucine (M00019)
Isoleucine biosynthesis, threonine => 2-oxobutanoate => isoleucine (M00570)
Leucine biosynthesis, 2-oxoisovalerate => 2-oxoisocaproate (M00432)
